DNA damage response > nucleotide excision repair (NER) > multi-functional TFIIh complex > core module > subunit TFB1
Erigeron canadensis, MapMan bin assignment (PLAZA 5.0)

Identifier: 14.6.3.2.4
Parent bin: DNA damage response > nucleotide excision repair (NER) > multi-functional TFIIh complex > core module

Genes assigned to this bin (2):
- ECA233G1945
- ECA246G2898
